Organism: Digitaria exilis
Source: MapMan bin assignment (PLAZA 5.0)

Component CstF77/Rna14 (2):
Dexi5B01G0001880, Dexi5A01G0001840

Component CstF64/Rna15 (2):
Dexi8A01G0005130, Dexi8B01G0004290

Component CstF50 (2):
Dexi9A01G0008440, Dexi9B01G0008010

Component ESP1 (2):
Dexi3A01G0019150, Dexi3B01G0019600

MapMan bin: RNA processing > RNA 3'-end processing > mRNA polyadenylation > Cleavage Stimulatory Factor (CstF) complex
Identifier: 16.3.1.3
Parent bin: RNA processing > RNA 3'-end processing > mRNA polyadenylation
Child terms with annotated genes: RNA processing > RNA 3'-end processing > mRNA polyadenylation > Cleavage Stimulatory Factor (CstF) complex > component CstF77/Rna14 (2); RNA processing > RNA 3'-end processing > mRNA polyadenylation > Cleavage Stimulatory Factor (CstF) complex > component CstF64/Rna15 (2); RNA processing > RNA 3'-end processing > mRNA polyadenylation > Cleavage Stimulatory Factor (CstF) complex > component CstF50 (2); RNA processing > RNA 3'-end processing > mRNA polyadenylation > Cleavage Stimulatory Factor (CstF) complex > component ESP1 (2)
